A KEGG organism pathway
Organism: Halomonas huangheensis (Prokaryotes > Bacteria > other Gammaproteobacteria > Halomonas)
Derived from the reference map by orthology, which does not show that the pathway is active here.

[Reactions]
* D-Glucose 1-phosphate => dTDP-glucose. dTTP + D-Glucose 1-phosphate <=> Diphosphate + dTDP-glucose (R02328, EC 2.7.7.24). Catalysed by glucose-1-phosphate thymidylyltransferase: AR456_16595.
* dTDP-glucose => dTDP-4-oxo-6-deoxy-D-glucose. dTDP-glucose <=> dTDP-4-oxo-6-deoxy-D-glucose + H2O (R06513, EC 4.2.1.46). Catalysed by dTDP-glucose 4,6-dehydratase: AR456_16585.

[Compounds on the reference map, across all species]
D-Glucose 1-phosphate; dTDP-glucose; dTDP-4-amino-4,6-dideoxy-D-glucose; Acarbose; dTDP-4-oxo-6-deoxy-D-glucose; Validamycin A; 2-epi-5-epi-Valiolone; 2-epi-5-epi-Valiolone 7-phosphate; 5-epi-Valiolone 7-phosphate; 5-epi-Valiolone; 2-Keto-5-epi-valiolone; Valienone; Valienone 7-phosphate; Salbostatin; Cetoniacytone A; Validoxylamine A; alpha-D-Sedoheptulopyranose 7-phosphate; Acarbose 7IV-phosphate; 5-epi-Valiolol 7-phosphate; 1-epi-Valienol 7-phosphate; 1,7-Diphospho-1-epi-valienol; NDP-1-epi-valienol 7-phosphate; dTDP-acarviose-7-phosphate; 1-epi-Valienol 1-phosphate; NDP-1-epi-valienol; Salbostatin 6'-phosphate; Validamine 7-phosphate; Validone 7-phosphate; Validoxylamine A 7'-phosphate; 2-Amino-5-epi-valiolone; 2-Aminovalienone; Cetoniacytone B; Validamycin B; Valienol 1-phosphate; GDP-valienol; Valienol 7-phosphate

Name of this pathway: Acarbose and validamycin biosynthesis - Halomonas huangheensis
KEGG pathway hhu00525
Class: Metabolism > Biosynthesis of other secondary metabolites

[Related pathways]
* Pentose phosphate pathway; Amino sugar and nucleotide sugar metabolism
